MapMan bin: Cellular respiration > oxidative phosphorylation > NADH dehydrogenase complex > non-core modules > component CAL
Species: Oryza sativa ssp. indica
Database: MapMan bin assignment (PLAZA 5.0)
Identifier: 2.4.1.4.11
Parent bin: Cellular respiration > oxidative phosphorylation > NADH dehydrogenase complex > non-core modules

Genes assigned to this bin (1):
- OsR498G0203901200.01
